DTTP biosynthesis in Syncephalis pseudoplumigaleata

Class: Pyrimidine metabolism. Proteins placed by automatic annotation (unreviewed entries).

Member: thymidylate synthase (EC 2.1.1.45). Genes: SYNPS1DRAFT_22038 (A0A4P9Z192)
  dUMP + (6R)-5,10-methylene-5,6,7,8-tetrahydrofolate = 7,8-dihydrofolate + dTMP [RHEA:12104]
